Lipid metabolism > fatty acid biosynthesis > acetyl-CoA carboxylation > monomeric acetyl-CoA carboxylase
Setaria italica, MapMan bin assignment (PLAZA 5.0)

Identifier: 5.1.3.1
Parent bin: Lipid metabolism > fatty acid biosynthesis > acetyl-CoA carboxylation

Genes assigned to this bin (2):
- Seita.9G271700
- Seita.7G030200
